MAPK targets/ Nuclear events mediated by MAP kinases

Organism: Xenopus tropicalis
Source: Reactome R-XTR-450282

Inferred computationally, by protein orthology, from the curated human pathway; names of forms and residue numbers follow that pathway's proteins.

Part of: MAP kinase activation
Sub-pathways:
- Activation of the AP-1 family of transcription factors
- CREB phosphorylation
- ERK/MAPK targets

References, PMID: 12471242, 16393692, 17637696, 19767751, 17158707

Members (sub-pathways included) (13): creb1, dusp4, dusp6, dusp7, fos, jun, mapk1, mapk10, mapk8, rps6ka1, rps6ka2, rps6ka3, vrk3